A KEGG organism pathway
Organism: Microbulbifer spongiae (Prokaryotes > Bacteria > other Gammaproteobacteria > Microbulbifer)
Derived from the reference map by orthology, which does not show that the pathway is active here.
Only part of this genome's gene assignments is listed here.

[Genes]
* ligA (M8T91_06075): DNA ligase (NAD+) [K01972; EC 6.5.1.2]
* dnaG (M8T91_01845): DNA primase [K02316; EC 2.7.7.101]
* polA (M8T91_00355): DNA polymerase I [K02335; EC 2.7.7.7]
* dnaE (M8T91_04260): DNA polymerase III subunit alpha [K02337; EC 2.7.7.7]
* dnaN (M8T91_00010): DNA polymerase III subunit beta [K02338; EC 2.7.7.7]
* holA (M8T91_04430): DNA polymerase III subunit delta [K02340; EC 2.7.7.7]
* dnaQ (M8T91_05365): DNA polymerase III subunit epsilon [K02342; EC 2.7.7.7]
* dnaX (M8T91_14665): DNA polymerase III subunit gamma/tau [K02343; EC 2.7.7.7]
* ssb (M8T91_15770): single-strand DNA-binding protein [K03111]
* rnhA (M8T91_05360): ribonuclease HI [K03469; EC 3.1.26.4]
* rnhB (M8T91_07360): ribonuclease HII [K03470; EC 3.1.26.4]

The pathway described above: DNA replication - Microbulbifer spongiae
KEGG pathway mspn03030
Class: Genetic Information Processing > Replication and repair
